# Fanconi anemia pathway - Trachemys scripta elegans (red-eared slider)
KEGG pathway tst03460
Organism: Trachemys scripta elegans (red-eared slider) (Eukaryotes > Animals > Reptiles > Testudines)
Genes are placed on KEGG's reference pathway by orthology. The organism may not use every step.
Class: Genetic Information Processing > Replication and repair

Interactions and regulation (reference wiring, genes placed by orthology):
Key: -> activation, -| inhibition, => induced expression, =| repressed expression, --- binding, -+- dissociation, ..> indirect effect, -/- lost interaction, ... state change.
The complex of ATRIP + ATR phosphorylates FANCM, FANCA, FANCG and FANCI
FANCM --- FAAP24; CENPX/117867962 [APITD1]
FAAP24 --- TELO2
TELO2 -> ATR
ATR phosphorylates BRCA1
the complex of USP1 + WDR48 -| FANCL
The complex of FANCM + FANCG + FANCL + FAAP100 + FANCA + FANCB + UBE2T + CENPX/117867962 [APITD1] + FANCC + FAAP24 + HES1 + FANCE + FANCF ubiquitinates FANCI and FANCD2
FANCD2 -> BRCA2; FAN1
BRCA2 -> RAD51
FAN1 -> MLH1
the complex of BLM + RMI1 + RMI2/117871652 [RMI2] + TOP3A/TOP3B --- FANCM; RPA1/RPA2/RPA3
BRIP1 --- the complex of PALB2 + BRCA2
BRIP1 -> MLH1
the complex of PALB2 + BRCA2 -> RAD51C

Genes:
REV3L (117875502): DNA polymerase zeta catalytic subunit [K02350; EC 2.7.7.7]
TOP3A (117883682): DNA topoisomerase 3-alpha isoform X1 [K03165; EC 5.6.2.1]
TOP3B (117888195): DNA topoisomerase 3-beta-1 isoform X1 [K03165; EC 5.6.2.1]
POLH (117874597): DNA polymerase eta [K03509; EC 2.7.7.7]
POLI (117878941): DNA polymerase iota isoform X1 [K03510; EC 2.7.7.7]
POLK (117879042): DNA polymerase kappa isoform X1 [K03511; EC 2.7.7.7]
REV1 (117870706): DNA repair protein REV1 isoform X1 [K03515; EC 2.7.7.-]
RAD51 (117876740): DNA repair protein RAD51 homolog 1 [K04482]
HES1 (117883312): transcription factor HES-1 isoform X1 [K06054]
ATR (117883019): serine/threonine-protein kinase ATR [K06640; EC 2.7.11.1]
RPA1 (117867353): replication protein A 70 kDa DNA-binding subunit [K07466]
MLH1 (117872536): DNA mismatch repair protein Mlh1 isoform X1 [K08734]
BRCA2 (117871054): breast cancer type 2 susceptibility protein isoform X1 [K08775]
MUS81 (117879897): crossover junction endonuclease MUS81 isoform X1 [K08991; EC 3.1.22.-]
SLX4 (117883503): structure-specific endonuclease subunit SLX4 isoform X1 [K10484]
BRCA1 (117869319): breast cancer type 1 susceptibility protein [K10605; EC 2.3.2.27]
FANCL (117874310): E3 ubiquitin-protein ligase FANCL [K10606; EC 2.3.2.27]
RPA2 (117868296): replication protein A 32 kDa subunit isoform X1 [K10739]
RPA3 (117872247): replication protein A 14 kDa subunit isoform X1 [K10740]
ERCC4 (117884162): DNA repair endonuclease XPF isoform X1 [K10848; EC 3.1.-.-]
ERCC1 (117889253): DNA excision repair protein ERCC-1 [K10849]
RAD51C (117867354): DNA repair protein RAD51 homolog 3 isoform X1 [K10870]
EME1 (117887036): crossover junction endonuclease EME1 isoform X1 [K10882; EC 3.1.22.-]
EME2 (117883630): LOW QUALITY PROTEIN: probable crossover junction endonuclease EME2 [K10883]
FANCA (117886453): Fanconi anemia group A protein isoform X1 [K10888]
FANCB (117869587): Fanconi anemia group B protein isoform X1 [K10889]
FANCC (117878986): Fanconi anemia group C protein [K10890]
FANCD2 (117879750): Fanconi anemia group D2 protein isoform X1 [K10891]
FANCE (117875903): Fanconi anemia group E protein isoform X1 [K10892]
FANCF (117877085): Fanconi anemia group F protein [K10893]
FANCG (117878846): Fanconi anemia group G protein [K10894]
FANCI (117883734): Fanconi anemia group I protein isoform X1 [K10895]
FANCM (117876155): Fanconi anemia group M protein isoform X1 [K10896]
PALB2 (117883798): partner and localizer of BRCA2 isoform X1 [K10897]
FAAP24 (117886803): Fanconi anemia core complex-associated protein 24 isoform X1 [K10898]
BLM (117884206): Bloom syndrome protein isoform X1 [K10901; EC 5.6.2.4]
ATRIP (117880391): ATR-interacting protein isoform X1 [K10905]
RMI1 (117879239): recQ-mediated genome instability protein 1 [K10990]
FAAP100 (117887394): Fanconi anemia core complex-associated protein 100 isoform X1 [K10993]
TELO2 (117884097): telomere length regulation protein TEL2 homolog isoform X1 [K11137]
117867962: centromere protein S-like [K11511]
USP1 (117881571): ubiquitin carboxyl-terminal hydrolase 1 [K11832; EC 3.4.19.12]
UBE2T (117875961): ubiquitin-conjugating enzyme E2 T isoform X1 [K13960; EC 2.3.2.23]
CENPX (117887267): centromere protein X [K15360]
WDR48 (117872002): WD repeat-containing protein 48 [K15361]
BRIP1 (117867523): Fanconi anemia group J protein [K15362; EC 5.6.2.3]
FAN1 (117884064): fanconi-associated nuclease 1 isoform X1 [K15363; EC 3.1.21.-, 3.1.4.1]
117871652: recQ-mediated genome instability protein 2-like [K15365]
RMI2 (117884125): recQ-mediated genome instability protein 2 [K15365]
POLN (117878366): DNA polymerase nu [K16618; EC 2.7.7.7]
